Isopentenyl diphosphate biosynthesis via mevalonate pathway in Acidipropionibacterium virtanenii

Class: Isoprenoid biosynthesis. Proteins placed by automatic annotation (unreviewed entries).

Other members. Genes: JS278_00855 (A0A344URZ4), galK_2 (JS278_00857, A0A344URZ6)
